Glycogen biosynthesis in Arachidicoccus ginsenosidivorans

Class: Glycan biosynthesis. Proteins placed by automatic annotation (unreviewed entries).

Member: starch synthase (EC 2.4.1.21). Genes: glgA (FSB73_01000, A0A5B8VG73)
  [(1->4)-alpha-D-glucosyl](n) + ADP-alpha-D-glucose = [(1->4)-alpha-D-glucosyl](n+1) + ADP + H(+) [RHEA:18189]
Other members. Genes: glgB (FSB73_15515, A0A5B8VQA1)
